MapMan bin: External stimuli response > temperature > sensing and signalling > thermomorphogenesis regulation > MAP4K-type protein kinase (TOT3)
Species: Chenopodium quinoa
Database: MapMan bin assignment (MapMan store resource 546)
Identifier: 26.4.1.4.1
Parent bin: External stimuli response > temperature > sensing and signalling > thermomorphogenesis regulation

Genes assigned to this bin (1):
- aur62041259-ra
